Organism: Alteripontixanthobacter maritimus. Proteins placed by automatic annotation (unreviewed entries).

Sub-pathway: phosphatidylethanolamine from CDP-diacylglycerol
Step 2 of 2: phosphatidylserine decarboxylase (EC 4.1.1.65). Genes: pisD (HME9302_00053, A0A369QAG5), psd (HME9302_01550, A0A369QAT8)
  a 1,2-diacyl-sn-glycero-3-phospho-L-serine + H(+) = a 1,2-diacyl-sn-glycero-3-phosphoethanolamine + CO2 [RHEA:20828]

Pathway: phosphatidylethanolamine biosynthesis (phospholipid metabolism) in Alteripontixanthobacter maritimus.
